# Lipid metabolism > lipid A biosynthesis > lipid-A-disaccharide synthase (LpxB)

Organism: Lotus japonicus
Source: MapMan bin assignment (PLAZA 5.0)

Genes assigned to this bin (1):
- Lj3g0013009

Identifier: 5.6.4
Parent bin: Lipid metabolism > lipid A biosynthesis
